A KEGG organism pathway
Organism: Pectobacterium versatile (Prokaryotes > Bacteria > Enterobacteria > Pectobacterium)
Derived from the reference map by orthology, which does not show that the pathway is active here.

## Reactions
L-Leucine <=> 4-Methyl-2-oxopentanoate. L-Leucine + 2-Oxoglutarate <=> 4-Methyl-2-oxopentanoate + L-Glutamate (R01090, EC 2.6.1.42). Catalysed by branched-chain amino acid aminotransferase: OA04_29570, ilvE (OA04_43000).
Enzyme N6-(dihydrolipoyl)lysine => Enzyme N6-(lipoyl)lysine. Enzyme N6-(dihydrolipoyl)lysine + NAD+ <=> Enzyme N6-(lipoyl)lysine + NADH + H+ (R07618, EC 1.8.1.4). Catalysed by dihydrolipoyl dehydrogenase: lpdA (OA04_38300).
2-Methylbut-2-enoyl-CoA => (2S,3S)-3-Hydroxy-2-methylbutanoyl-CoA. (2S,3S)-3-Hydroxy-2-methylbutanoyl-CoA <=> 2-Methylbut-2-enoyl-CoA + H2O (R04204, EC 4.2.1.17). Catalysed by 3-hydroxyacyl-CoA dehydrogenase / enoyl-CoA hydratase / 3-hydroxybutyryl-CoA epimerase: fadJ (OA04_30650); 3-hydroxyacyl-CoA dehydrogenase / enoyl-CoA hydratase / 3-hydroxybutyryl-CoA epimerase / enoyl-CoA isomerase: fadB (OA04_02240).
(2S,3S)-3-Hydroxy-2-methylbutanoyl-CoA <=> 2-Methylacetoacetyl-CoA. (2S,3S)-3-Hydroxy-2-methylbutanoyl-CoA + NAD+ <=> 2-Methylacetoacetyl-CoA + NADH + H+ (R04203, EC 1.1.1.35). Catalysed by 3-hydroxyacyl-CoA dehydrogenase / enoyl-CoA hydratase / 3-hydroxybutyryl-CoA epimerase: fadJ; 3-hydroxyacyl-CoA dehydrogenase / enoyl-CoA hydratase / 3-hydroxybutyryl-CoA epimerase / enoyl-CoA isomerase: fadB.
2-Methylacetoacetyl-CoA => Propanoyl-CoA + Acetyl-CoA. Propanoyl-CoA + Acetyl-CoA <=> CoA + 2-Methylacetoacetyl-CoA (R00927, EC 2.3.1.16). Catalysed by acetyl-CoA acyltransferase: fadA (OA04_02230), fadI (OA04_30660).
Acetyl-CoA <=> Acetoacetyl-CoA. 2 Acetyl-CoA <=> CoA + Acetoacetyl-CoA (R00238, EC 2.3.1.16). Catalysed by acetyl-CoA acyltransferase: fadA, fadI.
2-Methylprop-2-enoyl-CoA => (S)-3-Hydroxyisobutyryl-CoA. 2-Methylprop-2-enoyl-CoA + H2O <=> (S)-3-Hydroxyisobutyryl-CoA (R04224, EC 4.2.1.17). Catalysed by 3-hydroxyacyl-CoA dehydrogenase / enoyl-CoA hydratase / 3-hydroxybutyryl-CoA epimerase: fadJ; 3-hydroxyacyl-CoA dehydrogenase / enoyl-CoA hydratase / 3-hydroxybutyryl-CoA epimerase / enoyl-CoA isomerase: fadB.
3-Methylcrotonyl-CoA <=> 3-Hydroxyisovaleryl-CoA. 3-Hydroxyisovaleryl-CoA <=> 3-Methylcrotonyl-CoA + H2O (R04137, EC 4.2.1.17). Catalysed by 3-hydroxyacyl-CoA dehydrogenase / enoyl-CoA hydratase / 3-hydroxybutyryl-CoA epimerase: fadJ; 3-hydroxyacyl-CoA dehydrogenase / enoyl-CoA hydratase / 3-hydroxybutyryl-CoA epimerase / enoyl-CoA isomerase: fadB.
L-Valine <=> 3-Methyl-2-oxobutanoic acid. L-Valine + 2-Oxoglutarate <=> 3-Methyl-2-oxobutanoic acid + L-Glutamate (R01214, EC 2.6.1.42). Catalysed by branched-chain amino acid aminotransferase: OA04_29570, ilvE.
2-Methyl-3-oxopropanoate => Propanoyl-CoA. 2-Methyl-3-oxopropanoate + CoA + NAD+ <=> Propanoyl-CoA + CO2 + NADH + H+ (R00922, EC 1.2.1.27). Catalysed by malonate-semialdehyde dehydrogenase (acetylating) / methylmalonate-semialdehyde dehydrogenase: iolA (OA04_15330).
L-Isoleucine <=> (S)-3-Methyl-2-oxopentanoic acid. L-Isoleucine + 2-Oxoglutarate <=> (S)-3-Methyl-2-oxopentanoic acid + L-Glutamate (R02199, EC 2.6.1.42). Catalysed by branched-chain amino acid aminotransferase: OA04_29570, ilvE.

This pathway is Valine, leucine and isoleucine degradation - Pectobacterium versatile.
KEGG pathway pvz00280
Class: Metabolism > Amino acid metabolism
